glycolipid desaturation

Organism: Rosa multiflora
Source: RmultifloraCyc enzyme list, placed on PMN pathways by enzyme name (computationally predicted pathway/genome database)

Steps:
1. 1-18:1-2-16:0-monogalactosyldiacylglycerol + dioxygen + 2 reduced ferredoxin [iron-sulfur] cluster + 2 H+ => 1-18:2-2-16:0-monogalactosyldiacylglycerol + 2 H2O + 2 oxidized ferredoxin [iron-sulfur] cluster (EC 1.14.19.23; RXN-8294)
   no enzyme is linked to this step in the database
2. 1-18:2-2-16:0-monogalactosyldiacylglycerol + dioxygen + 2 reduced ferredoxin [iron-sulfur] cluster + 2 H+ => 1-18:3-2-16:0-monogalactosyldiacylglycerol + 2 H2O + 2 oxidized ferredoxin [iron-sulfur] cluster (EC 1.14.19.35; RXN-8295)
   no enzyme is linked to this step in the database
3. 1-18:3-2-16:0-monogalactosyldiacylglycerol + dioxygen + 2 reduced ferredoxin [iron-sulfur] cluster + 2 H+ => 1-18:3-2-16:1-monogalactosyldiacylglycerol + 2 H2O + 2 oxidized ferredoxin [iron-sulfur] cluster (EC 1.14.19.42; RXN-8307)
   enzyme: 1-18:3-2-16:0-monogalactosyldiacylglycerol desaturase, encoded by RMU_SC0000195.1_G000039, RMU_SC0000333.1_G000003, RMU_SC0000419.1_G000030, RMU_SC0006966.1_G000006, RMU_SC0033090.1_G000001, RMU_SC0037251.1_G000001, RMU_SC0002117.1_G000018, RMU_SC0002117.1_G000023, RMU_SC0002160.1_G000002, RMU_SC0007763.1_G000002, RMU_SC0007769.1_G000006, RMU_SC0007769.1_G000013, RMU_SC0002204.1_G000008, RMU_SC0008487.1_G000014, RMU_SC0002775.1_G000001, RMU_SC0002775.1_G000013, RMU_SC0002801.1_G000013, RMU_SC0008904.1_G000001, RMU_SC0004434.1_G000003, RMU_CO8371849.1_G000001, RMU_CO8373497.1_G000001, RMU_SSC0000187.1_G000001, RMU_SSC0000187.1_G000002, RMU_SSC0000217.1_G000013, RMU_CO8422897.1_G000001, RMU_SC0013250.1_G000001, RMU_SC0013327.1_G000004, RMU_SSC0000420.1_G000014, RMU_SSC0000420.1_G000016
4. 1-18:2-2-16:0-monogalactosyldiacylglycerol + dioxygen + 2 reduced ferredoxin [iron-sulfur] cluster + 2 H+ => 1-18:2-2-16:1-monogalactosyldiacylglycerol + 2 H2O + 2 oxidized ferredoxin [iron-sulfur] cluster (EC 1.14.19.42; RXN-8304)
   enzyme: 1-18:2-2-16:0-monogalactosyldiacylglycerol desaturase, encoded by RMU_SC0000195.1_G000039, RMU_SC0000333.1_G000003, RMU_SC0000419.1_G000030, RMU_SC0000419.1_G000034, RMU_SC0006966.1_G000006, RMU_SC0033090.1_G000001, RMU_SC0037251.1_G000001, RMU_SC0002016.1_G000040, RMU_SC0002117.1_G000018, RMU_SC0002117.1_G000023, RMU_SC0002160.1_G000002, RMU_SC0007763.1_G000002, RMU_SC0007769.1_G000006, RMU_SC0007769.1_G000013, RMU_SC0002204.1_G000008, RMU_SC0008487.1_G000014, RMU_SC0002775.1_G000001, RMU_SC0002775.1_G000013, RMU_SC0002801.1_G000001, RMU_SC0002801.1_G000013, RMU_SC0008904.1_G000001, RMU_SC0004434.1_G000003, RMU_CO8371849.1_G000001, RMU_CO8373497.1_G000001, RMU_SSC0000187.1_G000001, RMU_SSC0000187.1_G000002, RMU_SSC0000217.1_G000013, RMU_CO8422897.1_G000001, RMU_SC0013250.1_G000001, RMU_SC0013327.1_G000004, RMU_SSC0000420.1_G000014, RMU_SSC0000420.1_G000016
   follows step 1
5. 1-18:1-2-16:0-monogalactosyldiacylglycerol + dioxygen + 2 reduced ferredoxin [iron-sulfur] cluster + 2 H+ => 1-18:1-2-16:1-monogalactosyldiacylglycerol + 2 H2O + 2 oxidized ferredoxin [iron-sulfur] cluster (EC 1.14.19.42; RXN-1728)
   enzyme: 1-18:1-2-16:0-monogalactosyldiacylglycerol desaturase, encoded by RMU_SC0000195.1_G000039, RMU_SC0000333.1_G000003, RMU_SC0000419.1_G000030, RMU_SC0000419.1_G000034, RMU_SC0006966.1_G000006, RMU_SC0033090.1_G000001, RMU_SC0037251.1_G000001, RMU_SC0002016.1_G000040, RMU_SC0002117.1_G000018, RMU_SC0002117.1_G000023, RMU_SC0002160.1_G000002, RMU_SC0007763.1_G000002, RMU_SC0007769.1_G000006, RMU_SC0007769.1_G000013, RMU_SC0002204.1_G000008, RMU_SC0008487.1_G000014, RMU_SC0002775.1_G000001, RMU_SC0002775.1_G000013, RMU_SC0002801.1_G000001, RMU_SC0002801.1_G000013, RMU_SC0008904.1_G000001, RMU_SC0004434.1_G000003, RMU_CO8371849.1_G000001, RMU_CO8373497.1_G000001, RMU_SSC0000187.1_G000001, RMU_SSC0000187.1_G000002, RMU_SSC0000217.1_G000013, RMU_CO8422897.1_G000001, RMU_SC0013250.1_G000001, RMU_SC0013327.1_G000004, RMU_SSC0000420.1_G000014, RMU_SSC0000420.1_G000016
6. 1-18:1-2-16:1-monogalactosyldiacylglycerol + dioxygen + 2 reduced ferredoxin [iron-sulfur] cluster + 2 H+ => 1-18:2-2-16:1-monogalactosyldiacylglycerol + 2 H2O + 2 oxidized ferredoxin [iron-sulfur] cluster (EC 1.14.19.23; RXN-8296)
   no enzyme is linked to this step in the database
7. 1-18:2-2-16:1-monogalactosyldiacylglycerol + dioxygen + 2 reduced ferredoxin [iron-sulfur] cluster + 2 H+ => 1-18:3-2-16:1-monogalactosyldiacylglycerol + 2 H2O + 2 oxidized ferredoxin [iron-sulfur] cluster (EC 1.14.19.35; RXN-8297)
   no enzyme is linked to this step in the database
   follows step 4
8. 1-18:3-2-16:1-monogalactosyldiacylglycerol + dioxygen + 2 reduced ferredoxin [iron-sulfur] cluster + 2 H+ => 1-18:3-2-16:2-monogalactosyldiacylglycerol + 2 H2O + 2 oxidized ferredoxin [iron-sulfur] cluster (EC 1.14.19.23; RXN-8308)
   no enzyme is linked to this step in the database
   follows step 3
9. 1-18:1-2-16:1-monogalactosyldiacylglycerol + dioxygen + 2 reduced ferredoxin [iron-sulfur] cluster + 2 H+ => 1-18:1-2-16:2-monogalactosyldiacylglycerol + 2 H2O + 2 oxidized ferredoxin [iron-sulfur] cluster (EC 1.14.19.23; RXN-8302)
   no enzyme is linked to this step in the database
   follows step 5
10. 1-18:1-2-16:2-monogalactosyldiacylglycerol + dioxygen + 2 reduced ferredoxin [iron-sulfur] cluster + 2 H+ => 1-18:2-2-16:2-monogalactosyldiacylglycerol + 2 H2O + 2 oxidized ferredoxin [iron-sulfur] cluster (EC 1.14.19.23; RXN-8298)
   no enzyme is linked to this step in the database
11. 1-18:2-2-16:2-monogalactosyldiacylglycerol + dioxygen + 2 reduced ferredoxin [iron-sulfur] cluster + 2 H+ => 1-18:3-2-16:2-monogalactosyldiacylglycerol + 2 H2O + 2 oxidized ferredoxin [iron-sulfur] cluster (EC 1.14.19.35; RXN-8299)
   no enzyme is linked to this step in the database
12. 1-18:3-2-16:2-monogalactosyldiacylglycerol + dioxygen + 2 reduced ferredoxin [iron-sulfur] cluster + 2 H+ => 1-18:3-2-16:3-monogalactosyldiacylglycerol + 2 H2O + 2 oxidized ferredoxin [iron-sulfur] cluster (EC 1.14.19.35; RXN-8309)
   no enzyme is linked to this step in the database
   follows step 8
13. 1-18:1-2-16:2-monogalactosyldiacylglycerol + dioxygen + 2 reduced ferredoxin [iron-sulfur] cluster + 2 H+ => 1-18:1-2-16:3-monogalactosyldiacylglycerol + 2 H2O + 2 oxidized ferredoxin [iron-sulfur] cluster (EC 1.14.19.35; RXN-8303)
   no enzyme is linked to this step in the database
   follows step 9
14. 1-18:1-2-16:3-monogalactosyldiacylglycerol + dioxygen + 2 reduced ferredoxin [iron-sulfur] cluster + 2 H+ => 1-18:2-2-16:3-monogalactosyldiacylglycerol + 2 H2O + 2 oxidized ferredoxin [iron-sulfur] cluster (EC 1.14.19.23; RXN-8300)
   no enzyme is linked to this step in the database
15. 1-18:2-2-16:1-monogalactosyldiacylglycerol + dioxygen + 2 reduced ferredoxin [iron-sulfur] cluster + 2 H+ => 1-18:2-2-16:2-monogalactosyldiacylglycerol + 2 H2O + 2 oxidized ferredoxin [iron-sulfur] cluster (EC 1.14.19.23; RXN-8305)
   no enzyme is linked to this step in the database
   follows step 4
16. 1-18:2-2-16:2-monogalactosyldiacylglycerol + dioxygen + 2 reduced ferredoxin [iron-sulfur] cluster + 2 H+ => 1-18:2-2-16:3-monogalactosyldiacylglycerol + 2 H2O + 2 oxidized ferredoxin [iron-sulfur] cluster (EC 1.14.19.35; RXN-8306)
   no enzyme is linked to this step in the database
   follows step 10
17. 1-18:2-2-16:3-monogalactosyldiacylglycerol + dioxygen + 2 reduced ferredoxin [iron-sulfur] cluster + 2 H+ => 1-18:3-2-16:3-monogalactosyldiacylglycerol + 2 H2O + 2 oxidized ferredoxin [iron-sulfur] cluster (EC 1.14.19.35; RXN-8301)
   no enzyme is linked to this step in the database
   follows step 14
18. 1-18:2-2-18:2-monogalactosyldiacylglycerol + dioxygen + 2 reduced ferredoxin [iron-sulfur] cluster + 2 H+ => 1-18:3-2-18:2-monogalactosyldiacylglycerol + 2 H2O + 2 oxidized ferredoxin [iron-sulfur] cluster (EC 1.14.19.35; RXN-8366)
   no enzyme is linked to this step in the database
19. 1-18:3-2-18:2-monogalactosyldiacylglycerol + dioxygen + 2 reduced ferredoxin [iron-sulfur] cluster + 2 H+ => 1-18:3-2-18:3-monogalactosyldiacylglycerol + 2 H2O + 2 oxidized ferredoxin [iron-sulfur] cluster (EC 1.14.99.35; RXN-8369)
   no enzyme is linked to this step in the database
20. 1-18:2-2-18:2-monogalactosyldiacylglycerol + dioxygen + 2 reduced ferredoxin [iron-sulfur] cluster + 2 H+ => 1-18:2-2-18:3-monogalactosyldiacylglycerol + 2 H2O + 2 oxidized ferredoxin [iron-sulfur] cluster (EC 1.14.19.35; RXN-8367)
   no enzyme is linked to this step in the database
21. 1-18:2-2-18:3-monogalactosyldiacylglycerol + dioxygen + 2 reduced ferredoxin [iron-sulfur] cluster + 2 H+ => 1-18:3-2-18:3-monogalactosyldiacylglycerol + 2 H2O + 2 oxidized ferredoxin [iron-sulfur] cluster (EC 1.14.19.35; RXN-8368)
   no enzyme is linked to this step in the database
22. 1-18:1-2-16:0-digalactosyldiacylglycerol + dioxygen + 2 reduced ferredoxin [iron-sulfur] cluster + 2 H+ => 1-18:2-2-16:0-digalactosyldiacylglycerol + 2 H2O + 2 oxidized ferredoxin [iron-sulfur] cluster (EC 1.14.19.23; RXN-8363)
   no enzyme is linked to this step in the database
23. 1-18:2-2-16:0-digalactosyldiacylglycerol + dioxygen + a reduced two electron carrier => 1-18:3-2-16:0-digalactosyldiacylglycerol + 2 H2O + an oxidized electron carrier (EC 1.14.19.35; RXN-8364)
   no enzyme is linked to this step in the database
24. 1-18:2-2-18:2-digalactosyldiacylglycerol + dioxygen + 2 reduced ferredoxin [iron-sulfur] cluster + 2 H+ => 1-18:2-2-18:3-digalactosyldiacylglycerol + 2 H2O + 2 oxidized ferredoxin [iron-sulfur] cluster (EC 1.14.19.35; RXN-8313)
   no enzyme is linked to this step in the database
25. 1-18:2-2-18:3-digalactosyldiacylglycerol + dioxygen + 2 reduced ferredoxin [iron-sulfur] cluster + 2 H+ => 1-18:3-2-18:3-digalactosyldiacylglycerol + 2 H2O + 2 oxidized ferredoxin [iron-sulfur] cluster (EC 1.14.19.35; RXN-8314)
   no enzyme is linked to this step in the database
26. 1-18:2-2-18:2-digalactosyldiacylglycerol + dioxygen + 2 reduced ferredoxin [iron-sulfur] cluster + 2 H+ => 1-18:3-2-18:2-digalactosyldiacylglycerol + 2 H2O + 2 oxidized ferredoxin [iron-sulfur] cluster (EC 1.14.19.35; RXN-8310)
   no enzyme is linked to this step in the database
27. 1-18:3-2-18:2-digalactosyldiacylglycerol + dioxygen + 2 reduced ferredoxin [iron-sulfur] cluster + 2 H+ => 1-18:3-2-18:3-digalactosyldiacylglycerol + 2 H2O + 2 oxidized ferredoxin [iron-sulfur] cluster (EC 1.14.19.35; RXN-8311)
   no enzyme is linked to this step in the database
28. 1-16:0-2-18:2-digalactosyldiacylglycerol + dioxygen + 2 reduced ferredoxin [iron-sulfur] cluster + 2 H+ => 1-16:0-2-18:3-digalactosyldiacylglycerol + 2 H2O + 2 oxidized ferredoxin [iron-sulfur] cluster (EC 1.14.19.35; RXN-8365)
   no enzyme is linked to this step in the database

Genes (32): RMU_SC0000195.1_G000039, RMU_SC0000333.1_G000003, RMU_SC0000419.1_G000030, RMU_SC0006966.1_G000006, RMU_SC0033090.1_G000001, RMU_SC0037251.1_G000001, RMU_SC0002117.1_G000018, RMU_SC0002117.1_G000023, RMU_SC0002160.1_G000002, RMU_SC0007763.1_G000002, RMU_SC0007769.1_G000006, RMU_SC0007769.1_G000013, RMU_SC0002204.1_G000008, RMU_SC0008487.1_G000014, RMU_SC0002775.1_G000001, RMU_SC0002775.1_G000013, RMU_SC0002801.1_G000013, RMU_SC0008904.1_G000001, RMU_SC0004434.1_G000003, RMU_CO8371849.1_G000001, RMU_CO8373497.1_G000001, RMU_SSC0000187.1_G000001, RMU_SSC0000187.1_G000002, RMU_SSC0000217.1_G000013, RMU_CO8422897.1_G000001, RMU_SC0013250.1_G000001, RMU_SC0013327.1_G000004, RMU_SSC0000420.1_G000014, RMU_SSC0000420.1_G000016, RMU_SC0000419.1_G000034, RMU_SC0002016.1_G000040, RMU_SC0002801.1_G000001

Identifier: PWY-782
Synonyms: fatty acid desaturation; polyunsaturated glycolipid biosynthesis
Pathway class: Glycolipid Biosynthesis
Linked pathways: 1-18:2-2-18:2-monogalactosyldiacylglycerol -> galactolipid biosynthesis I; 1-16:0-2-18:2-digalactosyldiacylglycerol -> galactolipid biosynthesis I; 1-18:1-2-16:0-digalactosyldiacylglycerol -> galactolipid biosynthesis I; 1-18:2-2-18:2-digalactosyldiacylglycerol -> galactolipid biosynthesis I; 1-18:1-2-16:0-monogalactosyldiacylglycerol -> galactolipid biosynthesis I
Evidence in the reference record: computational

Summary (from the reference record of this pathway):
Fatty acids constitute a major component of plant membranes in the form of glycerolipids, mainly phosphoglycerolipids and glycosylglycerolipids. The majority of them have C16 or C18 carbon chains and are attached to the sn-1 and sn-2 positions of the glycerol backbone. In Arabidopsis, the major fatty acids are C16:0, C16:1, C16:2, C16:3, C18:1, C18:2, and C18:3. Unsaturated fatty acids are significant to membrane functions such as photosynthesis and cold tolerance. C16:3 and C18:3 together make up more than 90% of the fatty acid content of monogalactosyldiacylglycerol (MGDG), a major glycosylglycerolipid of leaf chloroplast membranes. C18:1 is desaturated from C18:0 in the form of stearoyl-ACP (oleate biosynthesis I (plants)) and is subsequently incorporated into glycerolipids. The rest of the unsaturated fatty acids, C16:1, C16:2, C16:3, C18:2 and C18:3, on the other hand, are desaturated from C16:0 or C18:1 after C16:0 and C18:1 are incorporated into glycerolipids. These latter desaturation processes are catalyzed by membrane-bound fatty acid desaturases, and occur in chloroplasts and ER. Fatty acid desaturation is best studied in Arabidopsis using desaturase mutants. The depicted glycosylglyceride desaturation pathway illustrates the biosynthesis of 18:3-16:3-MGDG and 18:3-18:3-DGDG, the two most abundant glycosylglycerolipid found in chloroplast membranes. It is noteworthy that desaturation occurs on both sn-1 and sn-2 acyl chains, and that the order of the desaturation steps on one chain versus the other is not known. Here, all the possible steps are presented.
